A KEGG organism pathway
Organism: Streptomyces koelreuteriae (Prokaryotes > Bacteria > Actinomycetota > Streptomyces)
Derived from the reference map by orthology, which does not show that the pathway is active here.

Reactions
- L-4-Hydroxyphenylglycine + L-Arginine + L-Serine => Nocardicin G. 5 ATP + 3 L-4-Hydroxyphenylglycine + L-Arginine + L-Serine + H2O <=> 5 AMP + 5 Diphosphate + Nocardicin G + L-4-Hydroxyphenylglycyl-L-arginine (R10880). Catalysed by MbtH protein: KJK29_03490.
- L-Aspartate => 4-Phospho-L-aspartate. ATP + L-Aspartate <=> ADP + 4-Phospho-L-aspartate (R00480, EC 2.7.2.4). Catalysed by aspartate kinase: KJK29_16715.
- Sulfate => Adenylyl sulfate. ATP + Sulfate <=> Diphosphate + Adenylyl sulfate (R00529, EC 2.7.7.4). Catalysed by sulfate adenylyltransferase subunit 1: KJK29_06840; sulfate adenylyltransferase subunit 2: cysD (KJK29_06835).
- Pyruvate + L-Aspartate 4-semialdehyde => (2S,4S)-4-Hydroxy-2,3,4,5-tetrahydrodipicolinate. L-Aspartate 4-semialdehyde + Pyruvate <=> (2S,4S)-4-Hydroxy-2,3,4,5-tetrahydrodipicolinate + H2O (R10147, EC 4.3.3.7). Catalysed by 4-hydroxy-tetrahydrodipicolinate synthase: dapA (KJK29_09005), KJK29_25850, dapA (KJK29_29560), KJK29_29720.
- (2S,4S)-4-Hydroxy-2,3,4,5-tetrahydrodipicolinate => 2,3,4,5-Tetrahydrodipicolinate. 2,3,4,5-Tetrahydrodipicolinate + NAD+ + H2O <=> (2S,4S)-4-Hydroxy-2,3,4,5-tetrahydrodipicolinate + NADH + H+ (R04198, EC 1.17.1.8). Catalysed by 4-hydroxy-tetrahydrodipicolinate reductase: dapB (KJK29_09030).
- (2S,4S)-4-Hydroxy-2,3,4,5-tetrahydrodipicolinate => 2,3,4,5-Tetrahydrodipicolinate. 2,3,4,5-Tetrahydrodipicolinate + NADP+ + H2O <=> (2S,4S)-4-Hydroxy-2,3,4,5-tetrahydrodipicolinate + NADPH + H+ (R04199, EC 1.17.1.8). Catalysed by 4-hydroxy-tetrahydrodipicolinate reductase: dapB.
- L-Tyrosine + 4-Hydroxyphenylglyoxylate => L-4-Hydroxyphenylglycine + 3-(4-Hydroxyphenyl)pyruvate. 4-Hydroxyphenylglyoxylate + L-Tyrosine <=> L-4-Hydroxyphenylglycine + 3-(4-Hydroxyphenyl)pyruvate (R06626, EC 2.6.1.103). Catalysed by (S)-3,5-dihydroxyphenylglycine transaminase: KJK29_13140.

Other genes on the map
- KJK29_16710: aspartate-semialdehyde dehydrogenase [K00133; EC 1.2.1.11]
- KJK29_24970: aspartate-semialdehyde dehydrogenase [K00133; EC 1.2.1.11]

Name of this pathway: Monobactam biosynthesis - Streptomyces koelreuteriae
KEGG pathway skg00261
Class: Metabolism > Biosynthesis of other secondary metabolites

Monobactams are beta-lactam antibiotics containing a monocyclic beta-lactam nucleus, which is structurally different from penicillin and cephalosporin core structures with another fused ring. This diagram shows biosynthesis of nocardicin A, a naturally occurring monobactam, via the pentapeptide formed by condensation of L-4-hydroxyphenylglycine (L-pHPG), L-arginine and L-serine. Other naturally occurring monobactams are also shown but the biosynthetic pathway is not yet fully characterized. Sulfazecin and other 3-aminomonobactamic acid derivatives are derived from serine or threonine, and tabtoxinine-beta-lactam is a phytotoxin. Aztreonam, a synthetic monobactam originally isolated as SQ 26,180 from Chromobacterium violaceum, is the first clinically used monobactam.
